Tartrate degradation in Azospirillum oryzae

Class: Carbohydrate acid metabolism. Proteins placed by automatic annotation (unreviewed entries).

Sub-pathway: 2-hydroxy-3-oxosuccinate from L-tartrate
Step 1 of 1: tartrate dehydrogenase (EC 1.1.1.93); D-malate dehydrogenase (decarboxylating) (EC 1.1.1.83); tartrate decarboxylase (EC 4.1.1.73). Genes: HUE56_02240 (A0A6N1ADU4)
  tartrate + NAD(+) = 2-hydroxy-3-oxosuccinate + NADH + H(+) [RHEA:18853]
  (2R,3S)-tartrate + NAD(+) = 2-hydroxy-3-oxosuccinate + NADH + H(+) [RHEA:16457]
  (2R,3R)-tartrate + NAD(+) = 2-hydroxy-3-oxosuccinate + NADH + H(+) [RHEA:15209]
  (R)-malate + NAD(+) = pyruvate + CO2 + NADH [RHEA:18365]
  (2R,3R)-tartrate + H(+) = (R)-glycerate + CO2 [RHEA:13317]
